L-methionine biosynthesis via salvage pathway in Weissella ceti

Class: Amino-acid biosynthesis. Proteins placed by automatic annotation (unreviewed entries).

Other members. Genes: WS74_0265 (A0A075TUG9)
